Glutathione metabolism in Tripterygium wilfordii

Class: Sulfur metabolism. Proteins placed by automatic annotation (unreviewed entries).

Member: gamma-glutamyltransferase (EC 2.3.2.2); glutathione gamma-glutamate hydrolase (EC 3.4.19.13). Genes: HS088_TW03G00266 (A0A7J7DUH3)
  an N-terminal (5-L-glutamyl)-[peptide] + an alpha-amino acid = 5-L-glutamyl amino acid + an N-terminal L-alpha-aminoacyl-[peptide] [RHEA:23904]
  glutathione + H2O = L-cysteinylglycine + L-glutamate [RHEA:28807]
  an S-substituted glutathione + H2O = an S-substituted L-cysteinylglycine + L-glutamate [RHEA:59468]
Member: glutathione gamma-glutamate hydrolase (EC 3.4.19.13); gamma-glutamyltransferase (EC 2.3.2.2). Genes: HS088_TW23G00771 (A0A7J7BVX5)
  glutathione + H2O = L-cysteinylglycine + L-glutamate [RHEA:28807]
  an N-terminal (5-L-glutamyl)-[peptide] + an alpha-amino acid = 5-L-glutamyl amino acid + an N-terminal L-alpha-aminoacyl-[peptide] [RHEA:23904]
  an S-substituted glutathione + H2O = an S-substituted L-cysteinylglycine + L-glutamate [RHEA:59468]
